Organism: Saccharopolyspora erythraea NRRL 2338. Proteins placed by automatic annotation (unreviewed entries).

Member: glucuronate isomerase (EC 5.3.1.12). Genes: hrmI (SACE_5055, A4FJU0)
  D-glucuronate = D-fructuronate [RHEA:13049]

Pathway: pentose and glucuronate interconversion (carbohydrate metabolism) in Saccharopolyspora erythraea NRRL 2338.
